IMP biosynthesis via de novo pathway in Halorubrum salipaludis

Class: Purine metabolism. Proteins placed by automatic annotation (unreviewed entries).

Sub-pathway: 5-amino-1-(5-phospho-D-ribosyl)imidazole from N(2)-formyl-N(1)-(5-phospho-D-ribosyl)glycinamide
Step 1 of 2: phosphoribosylformylglycinamidine synthase (EC 6.3.5.3). Genes: purS (CK500_04720, A0A2A2FIP7), purL (CK500_00420, A0A2A2FJZ4)
  N(2)-formyl-N(1)-(5-phospho-beta-D-ribosyl)glycinamide + L-glutamine + ATP + H2O = 2-formamido-N(1)-(5-O-phospho-beta-D-ribosyl)acetamidine + L-glutamate + ADP + phosphate + H(+) [RHEA:17129]
Step 1 of 2: phosphoribosylformylglycinamidine synthase (EC 6.3.5.3); glutaminase (EC 3.5.1.2). Genes: purQ (CK500_04725, A0A2A2FJR9)
  N(2)-formyl-N(1)-(5-phospho-beta-D-ribosyl)glycinamide + L-glutamine + ATP + H2O = 2-formamido-N(1)-(5-O-phospho-beta-D-ribosyl)acetamidine + L-glutamate + ADP + phosphate + H(+) [RHEA:17129]
  L-glutamine + H2O = L-glutamate + NH4(+) [RHEA:15889]
Step 2 of 2: phosphoribosylformylglycinamidine cyclo-ligase (EC 6.3.3.1). Genes: purM (CK500_07130, A0A2A2FGW6)
  2-formamido-N(1)-(5-O-phospho-beta-D-ribosyl)acetamidine + ATP = 5-amino-1-(5-phospho-beta-D-ribosyl)imidazole + ADP + phosphate + H(+) [RHEA:23032]

Sub-pathway: 5-amino-1-(5-phospho-D-ribosyl)imidazole-4-carboxylate from 5-amino-1-(5-phospho-D-ribosyl)imidazole (N5-CAIR route)
Step 1 of 2: 5-(carboxyamino)imidazole ribonucleotide synthase (EC 6.3.4.18). Genes: purK (CK500_06475, A0A2A2FF58)
  5-amino-1-(5-phospho-beta-D-ribosyl)imidazole + hydrogencarbonate + ATP = 5-carboxyamino-1-(5-phospho-D-ribosyl)imidazole + ADP + phosphate + 2 H(+) [RHEA:19317]
Step 2 of 2: 5-(carboxyamino)imidazole ribonucleotide mutase (EC 5.4.99.18). Genes: purE (CK500_06490, A0A2A2FHK5)
  5-carboxyamino-1-(5-phospho-D-ribosyl)imidazole + H(+) = 5-amino-1-(5-phospho-D-ribosyl)imidazole-4-carboxylate [RHEA:13193]

Sub-pathway: 5-amino-1-(5-phospho-D-ribosyl)imidazole-4-carboxamide from 5-amino-1-(5-phospho-D-ribosyl)imidazole-4-carboxylate
Step 1 of 2: phosphoribosylaminoimidazolesuccinocarboxamide synthase (EC 6.3.2.6). Genes: purC (CK500_13520, A0A2A2FDB1)
  5-amino-1-(5-phospho-D-ribosyl)imidazole-4-carboxylate + L-aspartate + ATP = (2S)-2-[5-amino-1-(5-phospho-beta-D-ribosyl)imidazole-4-carboxamido]succinate + ADP + phosphate + 2 H(+) [RHEA:22628]

Sub-pathway: IMP from 5-formamido-1-(5-phospho-D-ribosyl)imidazole-4-carboxamide
Step 1 of 1: IMP cyclohydrolase (EC 3.5.4.10). Genes: purO (CK500_09495, A0A2A2FFV8)
  IMP + H2O = 5-formamido-1-(5-phospho-D-ribosyl)imidazole-4-carboxamide [RHEA:18445]

Sub-pathway: N(1)-(5-phospho-D-ribosyl)glycinamide from 5-phospho-alpha-D-ribose 1-diphosphate
Step 1 of 2: amidophosphoribosyltransferase (EC 2.4.2.14). Genes: purF (CK500_03485, A0A2A2FI04)
  5-phospho-beta-D-ribosylamine + L-glutamate + diphosphate = 5-phospho-alpha-D-ribose 1-diphosphate + L-glutamine + H2O [RHEA:14905]
Step 2 of 2: phosphoribosylamine--glycine ligase (EC 6.3.4.13). Genes: purD (CK500_03580, A0A2A2FJ66)
  5-phospho-beta-D-ribosylamine + glycine + ATP = N(1)-(5-phospho-beta-D-ribosyl)glycinamide + ADP + phosphate + H(+) [RHEA:17453]

Not placed at a step:
Other members. Genes: CK500_13220 (A0A2A2FDA0), purN (CK500_06855, A0A2A2FFD6)
